Pathway: Citrate cycle (TCA cycle) - Parabacteroides absconsus
KEGG pathway pabc00020
Organism: Parabacteroides absconsus (Prokaryotes > Bacteria > Bacteroidota > Parabacteroides)
Projected from a reference pathway through KEGG orthologs, so not all of it need apply to this organism.
Only part of this genome's gene assignments is listed here.
Class: Metabolism > Carbohydrate metabolism

Reactions:
  Enzyme N6-(dihydrolipoyl)lysine <=> Enzyme N6-(lipoyl)lysine. Enzyme N6-(dihydrolipoyl)lysine + NAD+ <=> Enzyme N6-(lipoyl)lysine + NADH + H+ (R07618, EC 1.8.1.4). Catalysed by dihydrolipoyl dehydrogenase: lpdA (NEE14_011455).
  2-Oxoglutarate <=> Succinyl-CoA. 2 Reduced ferredoxin + Succinyl-CoA + CO2 + 2 H+ <=> 2 Oxidized ferredoxin + 2-Oxoglutarate + CoA (R01197, EC 1.2.7.11, 1.2.7.3). Catalysed by 2-oxoglutarate/2-oxoacid ferredoxin oxidoreductase subunit alpha: NEE14_002500; 2-oxoglutarate/2-oxoacid ferredoxin oxidoreductase subunit beta: NEE14_012745.
  Pyruvate <=> Acetyl-CoA. 2 Reduced ferredoxin + Acetyl-CoA + CO2 + 2 H+ <=> 2 Oxidized ferredoxin + Pyruvate + CoA (R01196, EC 1.2.7.1, 1.2.7.11). Catalysed by 2-oxoglutarate/2-oxoacid ferredoxin oxidoreductase subunit alpha: NEE14_002500; 2-oxoglutarate/2-oxoacid ferredoxin oxidoreductase subunit beta: NEE14_012745; pyruvate-ferredoxin/flavodoxin oxidoreductase: nifJ (NEE14_004030).
  Oxaloacetate => Phosphoenolpyruvate. ATP + Oxaloacetate <=> ADP + Phosphoenolpyruvate + CO2 (R00341, EC 4.1.1.49). Catalysed by phosphoenolpyruvate carboxykinase (ATP): pckA (NEE14_012535).

Modules complete in this genome:
  Gluconeogenesis, oxaloacetate => fructose-6P (M00003)
  Pyruvate oxidation, pyruvate => acetyl-CoA (M00307)
